# Mitophagy - animal - Muntiacus reevesi (Reeves' muntjac)
KEGG pathway mree04137
Organism: Muntiacus reevesi (Reeves' muntjac) (Eukaryotes > Animals > Mammals > Artiodactyla)
The steps and any description are KEGG's general ones. This genome's genes are matched to them by orthology.
Class: Cellular Processes > Transport and catabolism

[Interactions and regulation (reference wiring, genes placed by orthology)]
  Key: -> activation, -| inhibition, => induced expression, =| repressed expression, --- binding, -+- dissociation, ..> indirect effect, -/- lost interaction, ... state change.
  AMFR -> the complex of UBA52 group (UBA52, RPS27A, UBB, UBC, 136153689 [RP-S27Ae]) + MFN1 group (MFN1, MFN2, RHOT1, RHOT2, FKBP8, TOMM70) (ubiquitination)
  SMURF2/SMURF1 -> the complex of UBA52 group + MFN1 group (ubiquitination)
  TRAF2 -> the complex of UBA52 group + MFN1 group (ubiquitination)
  the complex of PINK1 + TOMM40/TOMM40L + TOMM70 + TOMM20/TOMM20L/136173446 [TOM20] -> SIAH1; ARIH1; BECN1/BECN2
  the complex of PINK1 + TOMM40/TOMM40L + TOMM70 + TOMM20/TOMM20L/136173446 [TOM20] -> PRKN (phosphorylation)
  ARIH1 -> the complex of UBA52 group + MFN1 group (ubiquitination)
  SIAH1 -> the complex of UBA52 group + MFN1 group (ubiquitination)
  PRKN -> the complex of UBA52 group + MFN1 group (ubiquitination)
  PRKN -| MFN2
  PINK1 -> 136157257 [BCL2L1]/136164036 [BCL2L1] (phosphorylation)
  136157257 [BCL2L1]/136164036 [BCL2L1] -| PGAM5
  PGAM5 -| FUNDC1 (dephosphorylation)
  FUNDC1 --- GABARAP group (GABARAP, GABARAPL2, GABARAPL1, MAP1LC3A, MAP1LC3B, MAP1LC3C)
  HUWE1 -> the complex of UBA52 group + MFN1 group (ubiquitination)
  MUL1 -> the complex of UBA52 group + MFN1 group (ubiquitination)
  TBK1 -> SQSTM1; CALCOCO2; OPTN (phosphorylation)
  CALCOCO2 --- GABARAP group
  SQSTM1 --- GABARAP group
  OPTN --- GABARAP group
  USP8 -> PRKN
  USP15 -| MFN1 group
  MFN1 group --- TAX1BP1; SQSTM1; CALCOCO2; OPTN; NBR1
  TAX1BP1 --- GABARAP group
  NBR1 --- GABARAP group
  USP30 -| MFN1 group
  CSNK2A1/CSNK2A2/CSNK2B -| FUNDC1 (phosphorylation)
  SRC -| FUNDC1 (phosphorylation)
  ULK1 -> FUNDC1; BNIP3 (phosphorylation)
  BNIP3 --- GABARAP group
  EIF2AK3 phosphorylates EIF2S1
  EIF2S1 -> ATF4
  ATF4 => PRKN
  HRAS group (HRAS, KRAS, NRAS, MRAS, RRAS, RRAS2) -> HIF1A (indirect effect)
  HIF1A => BNIP3
  MAPK10/MAPK9/MAPK8 -> JUN (phosphorylation)
  E2F1 => BNIP3
  RELA =| BNIP3
  FKBP8 --- GABARAP group
  MUL1 --- GABARAP group
  SAMM50 --- GABARAP group
  PHB2 --- GABARAP group
  NLRX1 --- GABARAP group
  MTX1/MTX2/MTX3 --- GABARAP group
  RABGEF1 -> RAB5A/RAB5B/RAB5C
  the complex of MON1B/MON1A + CCZ1 -> RAB7A/RAB7B
  PRKN -> MITF; TFE3 (indirect effect)
  FIS1 -> TBC1D15/TBC1D17
  TBC1D15/TBC1D17 -> RAB7A/RAB7B

[Genes]
  HRAS (136168910): (RefSeq) GTPase HRas isoform X1 [K02833]
  UBA52 (136155556): ubiquitin-large subunit ribosomal protein L40e [K02927]
  136153689: ubiquitin-ribosomal protein eS31 fusion protein-like [K02977]
  RPS27A (136164382): (RefSeq) ubiquitin-ribosomal protein eS31 fusion protein [K02977]
  CSNK2A1 (136159484): casein kinase II subunit alpha [K03097; EC 2.7.11.1]
  CSNK2A2 (136161025): casein kinase II subunit alpha [K03097; EC 2.7.11.1]
  CSNK2B (136151693): casein kinase II subunit beta [K03115]
  TRAF2 (136163605): TNF receptor-associated factor 2 [K03173; EC 2.3.2.27]
  EIF2S1 (136171472): translation initiation factor 2 subunit 1 [K03237]
  ATF4 (136174284): cyclic AMP-dependent transcription factor ATF-4 [K04374]
  MAPK10 (136152807): mitogen-activated protein kinase 8/9/10 (c-Jun N-terminal kinase) [K04440; EC 2.7.11.24]
  MAPK9 (136155485): mitogen-activated protein kinase 8/9/10 (c-Jun N-terminal kinase) [K04440; EC 2.7.11.24]
  MAPK8 (136159918): mitogen-activated protein kinase 8/9/10 (c-Jun N-terminal kinase) [K04440; EC 2.7.11.24]
  JUN (136151139): transcription factor AP-1 [K04448]
  TP53 (136149830): tumor protein p53 [K04451]
  SIAH1 (136160960): E3 ubiquitin-protein ligase SIAH1 [K04506; EC 2.3.2.27]
  PRKN (136165103): parkin [K04556; EC 2.3.2.31]
  136157257: bcl-2-like protein 1 [K04570]
  136164036: bcl-2-like protein 1 [K04570]
  SMURF2 (136148900): E3 ubiquitin ligase SMURF1/2 [K04678; EC 2.3.2.26]
  SMURF1 (136160319): E3 ubiquitin ligase SMURF1/2 [K04678; EC 2.3.2.26]
  SP1 (136167091): transcription factor Sp1 [K04684]
  RELA (136169741): transcription factor p65 [K04735]
  TBK1 (136167252): TANK-binding kinase 1 [K05410; EC 2.7.11.10]
  PINK1 (136164672): PTEN induced putative kinase 1 [K05688; EC 2.7.11.1]
  SRC (136159577): tyrosine-protein kinase Src [K05704; EC 2.7.10.2]
  MFN2 (136168367): mitofusin 2 [K06030; EC 3.6.5.-]
  SAMM50 (136174878): outer membrane protein insertion porin family [K07277]
  KRAS (136171512): GTPase KRas [K07827]
  NRAS (136147215): (RefSeq) GTPase NRas [K07828]
  RRAS (136157531): Ras-related protein R-Ras [K07829]
  RRAS2 (136174762): (RefSeq) ras-related protein R-Ras2 [K07830]
  MRAS (136173328): Ras-related protein M-Ras [K07831]
  RHOT1 (136148931): mitochondrial Rho GTPase 1 [K07870; EC 3.6.5.-]
  RHOT2 (136160380): mitochondrial Rho GTPase 2 [K07871; EC 3.6.5.-]
  RAB5A (136173361): (RefSeq) ras-related protein Rab-5A [K07887]
  RAB5B (136167357): (RefSeq) ras-related protein Rab-5B [K07888]
  RAB5C (136149586): (RefSeq) ras-related protein Rab-5C [K07889]
  RAB7A (136166963): (RefSeq) ras-related protein Rab-7a [K07897; EC 3.6.5.2]
  RAB7B (136168950): Ras-related protein Rab-7B [K07898]
  HIF1A (136171936): hypoxia-inducible factor 1 alpha [K08268]
  BECN1 (136149328): beclin [K08334]
  BECN2 (136169906): beclin [K08334]
  GABARAP (136150309): GABA(A) receptor-associated protein [K08341]
  GABARAPL2 (136160859): GABA(A) receptor-associated protein [K08341]
  GABARAPL1 (136172196): GABA(A) receptor-associated protein [K08341]
  UBC (136146104): ubiquitin B/C [K08770]
  UBB (136149136): (RefSeq) polyubiquitin-B [K08770]
  EIF2AK3 (136164343): eukaryotic translation initiation factor 2-alpha kinase 3 [K08860; EC 2.7.11.1]
  TFE3 (136153673): transcription factor E3 [K09105]
  FOXO3 (136150901): forkhead box protein O3 [K09408]
  MITF (136166686): microphthalmia-associated transcription factor [K09455]
  FKBP8 (136155552): FK506-binding protein 8 [K09574; EC 5.2.1.8]
  MAP1LC3A (136159528): microtubule-associated protein 1 light chain [K10435]
  MAP1LC3B (136160909): microtubule-associated protein 1 light chain [K10435]
  MAP1LC3C (136168339): microtubule-associated protein 1 light chain [K10435]
  HUWE1 (136153979): E3 ubiquitin-protein ligase HUWE1 [K10592; EC 2.3.2.26]
  AMFR (136160995): E3 ubiquitin-protein ligase AMFR [K10636; EC 2.3.2.36]
  TOMM40 (136161434): mitochondrial import receptor subunit TOM40 [K11518]
  TOMM40L (136176584): mitochondrial import receptor subunit TOM40 [K11518]
  USP8 (136171475): ubiquitin carboxyl-terminal hydrolase 8 [K11839; EC 3.4.19.12]
  USP30 (136145716): ubiquitin carboxyl-terminal hydrolase 30 [K11851; EC 3.4.19.12]
  ARIH1 (136172312): ariadne-1 [K11968; EC 2.3.2.31]
  NLRX1 (136174942): NLR family member X1 [K12653]
  VCP (136148510): (RefSeq) transitional endoplasmic reticulum ATPase [K13525]
  SQSTM1 (136155490): (RefSeq) sequestosome-1 isoform X1 [K14381]
  BNIP3 (136160218): BCL2/adenovirus E1B 19 kDa protein-interacting protein 3 [K15464]
  PGAM5 (136146036): serine/threonine-protein phosphatase PGAM5 [K15637; EC 3.1.3.16]
  MUL1 (136164669): E3 ubiquitin-protein ligase MUL1 [K15688; EC 2.3.2.27]
  PHB2 (136172655): (RefSeq) prohibitin-2 [K17081]
  E2F1 (136157979): transcription factor E2F1 [K17454]
  TOMM70 (136152518): mitochondrial import receptor subunit TOM70 [K17768]
  TOMM20 (136159742): mitochondrial import receptor subunit TOM20 [K17770]
  TOMM20L (136172358): mitochondrial import receptor subunit TOM20 [K17770]
  136173446: mitochondrial import receptor subunit TOM20 [K17770]
  MTX1 (136144868): metaxin [K17776]
  MTX2 (136165410): metaxin [K17776]
  MTX3 (136171767): metaxin [K17776]
  ATG9A (136164895): autophagy-related protein 9 [K17907]
  ATG9B (136170876): autophagy-related protein 9 [K17907]
  FIS1 (136160790): mitochondrial fission 1 protein [K17969]
  FUNDC1 (136153985): FUN14 domain-containing protein 1 [K17986]
  NBR1 (136148988): next to BRCA1 gene 1 protein [K17987]
  TBC1D17 (136161556): TBC1 domain family member 17 [K19945]
  OPTN (136159189): optineurin [K19946]
  RABGEF1 (136160733): Rab5 GDP/GTP exchange factor [K20131]
  TBC1D15 (136166992): TBC1 domain family member 15 [K20168]
  MON1B (136160863): vacuolar fusion protein MON1 [K20195]
  MON1A (136166814): vacuolar fusion protein MON1 [K20195]
  USP15 (136167264): ubiquitin carboxyl-terminal hydrolase 15 [K21343; EC 3.4.19.12]
  TAX1BP1 (136171171): Tax1-binding protein 1 [K21347]
  CALCOCO2 (136149160): calcium-binding and coiled-coil domain-containing protein 2 [K21348]
  MFN1 (136173273): mitofusin 1 [K21356; EC 3.6.5.-]
  ULK1 (136145620): serine/threonine-protein kinase ULK1 [K21357; EC 2.7.11.1]
  CCZ1 (136160309): vacuolar fusion protein CCZ1, animal type [K27045]
